Target: Rasgef1a
Organism: Mus musculus (translated from human by orthology)
Evidence: text mining, prediction, high-throughput screens or automatic expansion of pathway diagrams; not curated as such by hand
Identifier: A0A0N4SVR5

Text-mined or predicted regulation:
- Transcription factors without a cited paper, each regulates transcription of Rasgef1a: Ctcf, Znf263 [PAZAR, ReMap, DoRothEA confidence B]; Egr1 [JASPAR, PAZAR, DoRothEA confidence C]; Esr1, Ets1, Fos, Foxa1, Tfap2c [PAZAR, DoRothEA confidence D]; Hsf1, Kdm5b, Klf13, Maf, Nr2f1, Prdm14, Znf143 [ReMap, DoRothEA confidence D]; Thap1 [JASPAR, ReMap, DoRothEA confidence C]